EMBL GEMs Psychroflexus sediminis DSM 19803: Amino acids and related molecules
Organism: Psychroflexus sediminis DSM 19803
9 reactions and 5 genes.
The model file names no subsystems; reactions are grouped by the subsystem or pathway that their identifiers have in BiGG, VMH, KEGG or MetaCyc, so a group may be only a fragment of its pathway.

1. Imidazole glycerol 3 phosphate synthase, EC 2.4.2.-, 4.1.3.-, 4.3.2.
   L-Glutamine + 5-[(5-phospho-1-deoxyribulos-1-ylamino)methylideneamino]-1-(5-phosphoribosyl)imidazole-4-carboxamide → 5-Amino-1-(5-Phospho-D-ribosyl)imidazole-4-carboxamide + D-erythro-1-(Imidazol-4-yl)glycerol 3-phosphate + L-Glutamate + 2 H+  (cytosol)
   Genes: WP_093368281.1

2. Methylmalonate semialdehyde dehydrogenase  acylating
   CoA + NAD+ + S Methylmalonate semialdehyde → CO2 + NADH + Propanoyl-CoA  (cytosol)

3. Phosphoribosyl AMP cyclohydrolase, EC 3.5.4.19
   H+ + H2O + 1-(5-Phosphoribosyl)-AMP → 1-(5-Phosphoribosyl)-5-[(5-phosphoribosylamino)methylideneamino]imidazole-4-carboxamide  (cytosol)
   Genes: WP_093368280.1

4. O succinylhomoserine lyase  methanethiol, EC 4.2.99.9
   O-Succinyl-L-homoserine + Methanethiol → H+ + L-Methionine + Succinate  (cytosol)

5. L methionine R oxide  H2O2
   Hydrogen peroxide + L-Methionine → H2O + L methionine R oxide  (cytosol)
   Genes: WP_093366383.1

6. L methionine R oxide reductase  trdrd
   Reduced thioredoxin + L methionine R oxide → H2O + L-Methionine + Oxidized thioredoxin  (cytosol)
   Genes: WP_093366383.1

7. L methionine S oxide reductase  H2O2
   Hydrogen peroxide + L-Methionine → H2O + L Methionine S oxide  (cytosol)
   Genes: WP_093368322.1

8. L methionine S oxide reductase  trdrd, EC 1.8.4.13, 1.8.4.14
   Reduced thioredoxin + L Methionine S oxide → H2O + L-Methionine + Oxidized thioredoxin  (cytosol)
   Genes: WP_093368322.1

9. Tryptophanase  L cysteine, EC 4.4.1.1, 4.4.1.28, 4.4.1.8
   L-Cysteine + H2O → H+ + Hydrogen sulfide + Ammonium + Pyruvate  (cytosol)
   Genes: WP_093368049.1